Organism: Thermosediminibacter oceani DSM 16646, genome GCF_000144645.1 (Clostridia); 3 of 8 orthologous groups of one pathway present.

- UbiE, Ubiquinone/menaquinone biosynthesis C-methylase UbiE/MenG (COG2226): TOCE_RS03070 (WP_013275427.1, 272 aa), TOCE_RS04885 (WP_013275785.1, 287 aa)
- BioB, Biotin synthase (COG0502; EC 2.8.1.6): TOCE_RS11465 (WP_013276986.1, 426 aa)
- BirA2, Biotin-protein ligase (COG0340; EC 6.3.4.15): TOCE_RS04420 (WP_013275692.1, 327 aa)
Not found in this genome: CypX (COG2124), BioW (COG1424), BioF (COG0156), BioA (COG0161), BioD (COG0132)

Pathway or system: Biotin biosynthesis.
